Organism: Sodalis praecaptivus. Proteins placed by automatic annotation (unreviewed entries).

Sub-pathway: AMP from IMP
Step 1 of 2: adenylosuccinate synthase (EC 6.3.4.4). Genes: purA (Sant_3499, W0HXC5)
  IMP + L-aspartate + GTP = N(6)-(1,2-dicarboxyethyl)-AMP + GDP + phosphate + 2 H(+) [RHEA:15753]
Step 2 of 2: adenylosuccinate lyase (EC 4.3.2.2). Genes: purB (Sant_2452, W0HYB9)
  (2S)-2-[5-amino-1-(5-phospho-beta-D-ribosyl)imidazole-4-carboxamido]succinate = 5-amino-1-(5-phospho-beta-D-ribosyl)imidazole-4-carboxamide + fumarate [RHEA:23920]
  N(6)-(1,2-dicarboxyethyl)-AMP = fumarate + AMP [RHEA:16853]

Pathway: AMP biosynthesis via de novo pathway (purine metabolism) in Sodalis praecaptivus.
